Pyruvate metabolism in Agrococcus jejuensis DSM 22002
Subsystem of EMBL GEMs Agrococcus jejuensis DSM 22002, a genome-scale metabolic model of Agrococcus jejuensis DSM 22002. It holds 11 reactions and 9 genes.
The model file names no subsystems; reactions are grouped by the subsystem or pathway that their identifiers have in BiGG, VMH, KEGG or MetaCyc, so a group may be only a fragment of its pathway.

1. Acetate kinase, EC 2.7.2.15
   Acetate + ATP <-> Acetyl phosphate + ADP  (cytosol)
   Genes: WP_092505191.1

2. Phosphotransacetylase, EC 2.3.1.8
   Acetyl-CoA + Phosphate <-> Acetyl phosphate + CoA  (cytosol)
   Genes: WP_092505189.1

3. Acetyl-CoA synthetase, EC 6.2.1.1
   Acetate + ATP + CoA -> Acetyl-CoA + AMP + Diphosphate  (cytosol)
   Genes: WP_092505216.1

4. Aldose reductase (acetol)
   Acetol + H+ + NADPH -> (S)-Propane-1,2-diol + NADP+  (cytosol)

5. (S)-Malate:(acceptor) oxidoreductase, EC 1.1.5.4
   FAD + L-Malate -> FADH2 + Oxaloacetate  (cytosol)
   Genes: WP_092505205.1

6. Oxaloacetate decarboxylase, EC 4.1.1.3
   H+ + Oxaloacetate -> CO2 + Pyruvate  (cytosol)
   Genes: WP_092503400.1

7. Pyruvate decarboxylase, EC 4.1.1.1
   H+ + Pyruvate -> Acetaldehyde + CO2  (cytosol)
   Genes: WP_092501638.1

8. Alcohol dehydrogenase  reverse rxn  acetaldehyde   ethanol, EC 1.1.1.71
   Acetaldehyde + H+ + NADH -> Ethanol + NAD+  (cytosol)
   Genes: WP_092504811.1

9. Alcohol dehydrogenase (ethanol), EC 1.1.1.71
   Ethanol + NAD+ <-> Acetaldehyde + H+ + NADH  (cytosol)
   Genes: WP_092503667.1 or WP_092504811.1

10. Lactate racemase, EC 5.1.2.1
   L-Lactate <-> D-Lactate  (cytosol)

11. D-Lactaldehyde NAD+ oxidoreductase (glutathione-formylating)
   Reduced glutathione + D-Lactaldehyde + NAD+ <-> H+ + (R)-S-Lactoylglutathione + NADH  (cytosol)
   Genes: WP_092506548.1

Genes: WP_092505191.1, WP_092505216.1, WP_092504811.1, WP_092503667.1, WP_092505205.1, WP_092506548.1, WP_092503400.1, WP_092505189.1, WP_092501638.1